One subsystem of model_violacein_o2 (27410/group-assignment-2021-group_1_vibrio_natriegens_2021), a genome-scale metabolic model of Vibrio natriegens NBRC 15636 = ATCC 14048 = DSM 759: 3 reactions and 4 genes.
The model file names no subsystems; reactions are grouped by the subsystem or pathway that their identifiers have in BiGG, VMH, KEGG or MetaCyc, so a group may be only a fragment of its pathway.

1. Acyl-CoA dehydrogenase (butanoyl-CoA), EC 1.3.99.2
   Crotonoyl-CoA + H+ + NADH -> Butanoyl-CoA + NAD+  (cytosol)
   Genes: WP_020336012.1

2. Acyl-CoA dehydrogenase (hexanoyl-CoA), EC 1.3.1.44
   H+ + Trans-Hex-2-enoyl-CoA + NADH -> Hexanoyl-CoA (n-C6:0CoA) + NAD+  (cytosol)
   Genes: WP_020335125.1 or WP_020336012.1

3. Fatty acid  CoA ligase  tetradecanoate
   ATP + CoA + Tetradecanoate (n-C14:0) -> AMP + Diphosphate + Tetradecanoyl-CoA (n-C14:0CoA)  (cytosol)
   Genes: WP_020334968.1 or WP_020335574.1

Subsystem: Fatty Acid Degradation